One subsystem of 2730922.3 (emmamglass/ProbioticsAndWomensHealth), a genome-scale metabolic model of Acinetobacter geminorum: 22 reactions and 43 genes.
The model file names no subsystems; reactions are grouped by the subsystem or pathway that their identifiers have in BiGG, VMH, KEGG or MetaCyc, so a group may be only a fragment of its pathway.
Gene identifiers with a prefix, such as mll:B1R94_23490, appear to be sequence matches in KEGG and can belong to other species.

1. 4-Hydroxy-4-Methyl-2-Oxoglutarate Pyruvate-Lyase (Pyruvate-Forming), EC 4.1.3.17
   Parapyruvate ⇌ 2 Pyruvate  (cytosol)
   Genes: mll:B1R94_23490

2. 4-Carboxy-4-Hydroxy-2-Oxoadipate Oxaloacetate-Lyase (Pyruvate-Forming), EC 4.1.3.17
   4-Carboxy-4-hydroxy-2-oxoadipate ⇌ Pyruvate + Oxaloacetate  (cytosol)
   Genes: mll:B1R94_23490

3. 4-Carboxymuconolactone carboxy-lyase, EC 4.1.1.44
   4-Carboxymuconolactone + H+ → CO2 + 3-oxoadipate-enol-lactone  (cytosol)
   Genes: acb:A1S_1886 or alc:OTEC02_05600 or btt:HD73_2099 or por:APT59_12345

4. 4-Carboxymethylbut-3-en-4-olide enol-lactonohydrolase, EC 3.1.1.24
   3-oxoadipate-enol-lactone + H2O ⇌ 3-Oxoadipate + H+  (cytosol)
   Genes: gah:GAH_00654 or sfk:KY5_1482 or nio:NITINOP_0973 or acw:A0J50_07770 or csr:Cspa_c31320 or acry:AC20117_18400 or acc:BDGL_001329

5. Succinyl-CoA:3-oxoadipate CoA-transferase, EC 2.8.3.6
   Succinyl-CoA + 3-Oxoadipate ⇌ Succinate + 3-Oxoadipyl-CoA  (cytosol)
   Genes: acw:A0J50_07955 or acal:BUM88_10625 or alc:OTEC02_08025 or acw:A0J50_07750

6. 2-Carboxy-2,5-dihydro-5-oxofuran-2-acetate lyase (decyclizing), EC 5.5.1.2
   4-Carboxymuconolactone → 3-Carboxy-cis,cis-muconate + H+  (cytosol)
   Genes: abc:ACICU_01999

7. 2,3-dihydroxybenzenesulfonate 2,3-dioxygenase, EC 1.13.11.2
   3-Sulfocatechol + H2O + O2 → 2-Hydroxymuconate + 2 H+ + Sulfite  (cytosol)
   Genes: fam:OYT1_ch0909

8. 4-oxalocrotonate tautomerase, EC 5.3.2.-, 5.3.2.6
   2-Hydroxymuconate ⇌ 4-Oxalocrotonate  (cytosol)
   Genes: alc:OTEC02_07235

9. rxn03864, EC 1.1.1.-
   2-Hydroxycyclohexane-1-carboxyl-CoA + NAD → 2-Oxocyclohexane-1-carbonyl-CoA + NADH + H+  (cytosol)
   Genes: amn:RAM_19445 or amyc:CU254_18605 or msal:DSM43276_01244

10. Protocatechuate:oxygen 3,4-oxidoreductase (decyclizing), EC 1.13.11.3
   O2 + Protocatechuate → 3-Carboxy-cis,cis-muconate + 2 H+  (cytosol)
   Genes: abaz:P795_7635 or alc:OTEC02_08065

11. benzoate 1,2-dioxygenase, EC 1.14.12.10
   NADH + O2 + H+ + Benzoate → cis-1,2-dihydroxybenzoate + NAD  (cytosol)
   Genes: buf:D8682_03280 or phn:PAEH1_10150 or acw:A0J50_11640 or acc:BDGL_000464 or alc:OTEC02_12985

12. (1R,6S)-1,6-Dihydroxycyclohexa-2,4-Diene-1-Carboxylate:Nad+ Oxidoreductase (Decarboxylating), EC 1.3.1.25
   cis-1,2-dihydroxybenzoate + NAD → NADH + CO2 + Catechol  (cytosol)
   Genes: acc:BDGL_000463

13. Catechol:oxygen 2,3-oxidoreductase(decyclizing), EC 1.13.11.2
   Catechol + O2 → 2-Hydroxymuconic semialdehyde + H+  (cytosol)
   Genes: fam:OYT1_ch0909

14. 2-Hydroxymuconate-Semialdehyde Formylhydrolase, EC 3.7.1.9
   H2O + 2-Hydroxymuconic semialdehyde → Formate + H+ + Oxopent-4-enoate  (cytosol)
   Genes: alc:OTEC02_08830

15. Catechol:oxygen 1,2-oxidoreductase(decyclizing), EC 1.13.11.1
   O2 + Catechol → cis,cis-Muconate + 2 H+  (cytosol)
   Genes: acc:BDGL_001325

16. 2,5-Dihydro-5-oxofuran-2-acetate lyase (decyclizing), EC 5.5.1.1
   H+ + cis,cis-Muconate ⇌ (+)-Muconolactone  (cytosol)
   Genes: alc:OTEC02_08260

17. (S)-5-oxo-2,5-dihydrofuran-2-acetate delta3-delat2-isomerase, EC 5.3.3.4
   (+)-Muconolactone → 3-oxoadipate-enol-lactone  (cytosol)
   Genes: acal:BUM88_10615 or atn:FM020_06705

18. rxn03898, EC 1.14.12.10
   NADPH + O2 + H+ + Benzoate → NADP + cis-1,2-dihydroxybenzoate  (cytosol)
   Genes: buf:D8682_03280 or phn:PAEH1_10150 or acw:A0J50_11640 or acc:BDGL_000464 or alc:OTEC02_12985

19. 2,3-Dihydroxybenzoate:oxygen 3,4-oxidoreductase (decyclizing), EC 1.13.11.14
   O2 + 2,3-Dihydroxybenzoate → 3-Carboxy-2-hydroxymuconate semialdehyde + H+  (cytosol)
   Genes: nre:BES08_18560

20. 3-hydroxypimeloyl-CoA:NAD+ oxidoreductase, EC 1.1.1.259
   3-Hydroxypimelyl-CoA + NAD ⇌ 3-Ketopimelyl-CoA + NADH + H+  (cytosol)
   Genes: malu:KU6B_13460 or acw:A0J50_02955 or acc:BDGL_003212

21. dicarboxylate 3oxoacyl-coa thiolase (c7:0), EC 2.3.1.-
   3-Ketopimelyl-CoA + CoA ⇌ Acetyl-CoA + Glutaryl-CoA  (cytosol)
   Genes: acc:BDGL_003211 or acd:AOLE_08600 or abk:LX00_10125

22. 2-Pyrone-4,6-dicarboxylate lactonohydrolase, EC 3.1.1.57
   H2O + 2-Pyrone-4,6-dicarboxylate ⇌ H+ + 4-Carboxy-2-hydroxyhexa-2,4-dienedioate  (cytosol)
   Genes: por:APT59_12355

Subsystem: Benzoate degradation